Lipopolysaccharide biosynthesis in unclassified Parabacteroides (metagenomic species pangenome msp_0156)
Subsystem of Gut microbiome atlas model msp_0156, a genome-scale metabolic model of unclassified Parabacteroides (metagenomic species pangenome msp_0156). It holds 15 reactions.
The model file names no subsystems; reactions are grouped by the subsystem or pathway that their identifiers have in BiGG, VMH, KEGG or MetaCyc, so a group may be only a fragment of its pathway.

reaction | equation | compartment | EC | gene rule | PMID
2-Dehydro-3-deoxy-D-octonate-8-phosphate | H2O + Phosphoenolpyruvate + D-Arabinose5-phosphate -> Phosphate + H+ + 3-Deoxy-D-manno-octulosonate8-phosphate | cytosol | 2.5.1.55, 4.1.2.16 | - | -
3-Deoxy-D-manno-octulosonate-8-phosphate 8-phosphohydrolase | H2O + 3-Deoxy-D-manno-octulosonate8-phosphate -> Phosphate + H+ + KDO | cytosol | 3.1.3.45 | - | -
CTP:3-deoxy-D-manno-octulosonate cytidylyltransferase | CTP + KDO -> PPi + CMP-KDO | cytosol | 2.7.7.38 | - | -
3-deoxy-D-manno-octulosonic acid transferase | CMP-KDO + Lipid IV(A) <-> CMP + KDO-lipid IV(A) | cytosol | 2.-.-.- | - | -
3-deoxy-D-manno-octulosonic acid transferase | CMP-KDO + KDO-lipid IV(A) <-> CMP + kdo2-lipid iva | cytosol | 2.-.-.- | - | -
Endotoxin Synthesis (lauroyl transferase) | kdo2-lipid iva + Dodecanoyl-ACP -> Lauroyl-KDO2-lipid IV(A) + ACP | cytosol | 2.3.1.- | - | -
D-glycero-D-manno-hepose 1-phosphate adenyltransferase | ATP + D-Glycero-D-manno-heptose1-phosphate <-> PPi + ADP-D-glycero-D-manno-heptose | cytosol | 2.7.-.-, 2.7.7.- | - | -
sedoheptulose 7-phosphate isomerase | Sedoheptulose7-phosphate <-> D-Glycero-D-manno-heptose7-phosphate | cytosol | 5.-.-.- | - | -
D-glycero-D-manno-heptose 7-phosphate kinase | ATP + D-Glycero-D-manno-heptose7-phosphate -> ADP + D-Glycero-D-manno-heptose1-7-bisphosphate | cytosol | 2.7.-.-, 2.7.1.- | - | -
(R)-3-Hydroxytetradecanoly-[acyl-carrier-protein]:UDP-N-acetyl- | UDP-N-acetylglucosamine + HMA -> UDP-3-O-(beta-hydroxymyristoyl)-N-acetylglucosamine + ACP | cytosol | 2.3.1.129 | - | -
UDP-3-O-acetylglucosamine deacetylase | H2O + UDP-3-O-(beta-hydroxymyristoyl)-N-acetylglucosamine -> Acetate + UDP-3-O-(beta-hydroxymyristoyl)-D-glucosamine | cytosol | 3.5.1.- | - | -
UDP-3-O-(3-hydroxymyristoyl)glucosamine acyltransferase | UDP-3-O-(beta-hydroxymyristoyl)-D-glucosamine + HMA -> H+ + UDP-2,3-bis(3-hydroxytetradecanoyl)glucosamine + ACP | cytosol | 2.3.1.- | - | -
UDP-2,3-bis(3-hydroxytetradecanoyl)glucosamine diphosphatase | H2O + UDP-2,3-bis(3-hydroxytetradecanoyl)glucosamine -> UMP + Lipid X | cytosol | 3.6.1.- | - | -
UDP-2,3-bis(3-hydroxytetradecanoyl)-beta-D-glucosamine:2,3-bis-(3- | UDP-2,3-bis(3-hydroxytetradecanoyl)glucosamine + Lipid X <-> UDP + Lipid A disaccharide | cytosol | 2.4.1.182 | - | -
ATP:2,3,2',3'-tetrakis(3-hydroxytetradecanoyl)-D-glucosaminyl-beta- | ATP + Lipid A disaccharide -> ADP + Lipid IV(A) | cytosol | 2.7.1.130 | - | -